Exopolysaccharide biosynthesis - Sporomusa silvacetica
KEGG pathway ssid00543
Organism: Sporomusa silvacetica (Prokaryotes > Bacteria > other Bacillota > Sporomusa)
Derived from the reference map by orthology, which does not show that the pathway is active here.
Only part of this genome's gene assignments is listed here.
Class: Metabolism > Glycan biosynthesis and metabolism

## Genes
cysE (SPSIL_003920): serine O-acetyltransferase [K00640; EC 2.3.1.30]
tagO (SPSIL_043720): UDP-GlcNAc:undecaprenyl-phosphate/decaprenyl-phosphate GlcNAc-1-phosphate transferase [K02851; EC 2.7.8.33, 2.7.8.35]
